1,6-anhydro-N-acetylmuramate degradation in Deinococcus cavernae

Class: Amino-sugar metabolism. Proteins placed by automatic annotation (unreviewed entries).

Member: anhydro-N-acetylmuramic acid kinase (EC 2.7.1.170). Genes: anmK (D3875_22250, A0A418UZZ7)
  1,6-anhydro-N-acetyl-beta-muramate + ATP + H2O = N-acetyl-D-muramate 6-phosphate + ADP + H(+) [RHEA:24952]
